N-acetylneuraminate degradation in Anaerobranca gottschalkii DSM 13577

Class: Amino-sugar metabolism. Proteins placed by automatic annotation (unreviewed entries).

Sub-pathway: D-fructose 6-phosphate from N-acetylneuraminate
Step 5 of 5: glucosamine-6-phosphate deaminase (EC 3.5.99.6). Genes: nagB (SAMN03080614_102414, A0A1I0AMB7)
  alpha-D-glucosamine 6-phosphate + H2O = beta-D-fructose 6-phosphate + NH4(+) [RHEA:12172]
